Organism: Sclerurus mexicanus. Proteins placed by automatic annotation (unreviewed entries).

Member: protein xylosyltransferase (EC 2.4.2.26). Genes: Xylt2 (SCLMEX_R06100, A0A7K8WGI3), Xylt1 (SCLMEX_R02234, A0A7K8WPT1)
  L-seryl-[protein] + UDP-alpha-D-xylose = 3-O-(beta-D-xylosyl)-L-seryl-[protein] + UDP + H(+) [RHEA:50192]

Pathway: chondroitin sulfate biosynthesis (glycan metabolism) in Sclerurus mexicanus.
